1,4-dihydroxy-2-naphthoate biosynthesis in Natronolimnohabitans innermongolicus JCM 12255

Class: Quinol/quinone metabolism. Proteins placed by automatic annotation (unreviewed entries).

Sub-pathway: 1,4-dihydroxy-2-naphthoate from chorismate
Step 2 of 7: 2-succinyl-5-enolpyruvyl-6-hydroxy-3-cyclohexene-1-carboxylic-acid synthase (EC 2.2.1.9). Genes: menD (C493_00495, L9XKF0)
  isochorismate + 2-oxoglutarate + H(+) = 5-enolpyruvoyl-6-hydroxy-2-succinyl-cyclohex-3-ene-1-carboxylate + CO2 [RHEA:25593]
Step 4 of 7: o-succinylbenzoate synthase (EC 4.2.1.113). Genes: menC (C493_00540, L9XNP8)
  (1R,6R)-6-hydroxy-2-succinyl-cyclohexa-2,4-diene-1-carboxylate = 2-succinylbenzoate + H2O [RHEA:10196]
Step 6 of 7: 1,4-dihydroxy-2-naphthoyl-CoA synthase (EC 4.1.3.36). Genes: menB (C493_00515, L9XNP0)
  2-succinylbenzoyl-CoA + H(+) = 1,4-dihydroxy-2-naphthoyl-CoA + H2O [RHEA:26562]
